Vitamin B6 metabolism in Stobaculum longum ACC2
Subsystem of AGORA2 Stobaculum longum ACC2, a genome-scale metabolic model of Stobaculum longum ACC2, version 2.01. It holds 8 reactions and 6 genes.
Reactions are grouped by the subsystem they have in other AGORA2 strains.

1. Erythrose 4-phosphate dehydrogenase, EC 1.2.1.72
   D-Erythrose 4-phosphate + Water + Nicotinamide adenine dinucleotide <=> 4-Phospho-D-erythronate + 2 proton + Nicotinamide adenine dinucleotide - reduced  (cytoplasm)
   Genes: HMPREF9623_RS06345

2. Pyridoxine biosynthesis glutamine amidotransferase, EC 2.4.2.-
   Glyceraldehyde 3-phosphate + L-glutamine + D-ribulose 5-phosphate(2-) => L-glutamate + 3 Water + proton + hydrogenphosphate + Pyridoxal 5-phosphate  (cytoplasm)

3. O-Phospho-4-hydroxy-L-threonine:2-oxoglutarate aminotransferase, EC 2.6.1.52
   L-glutamate + 2-Oxo-3-hydroxy-4-phosphobutanoate <=> 2-Oxoglutarate + O-Phospho-4-hydroxy-L-threonine  (cytoplasm)
   Genes: HMPREF9623_RS07275

4. 4-Hydroxy-L-threonine synthase, EC 4.2.3.1
   Water + O-Phospho-4-hydroxy-L-threonine => 4-Hydroxy-L-threonine + hydrogenphosphate  (cytoplasm)
   Genes: HMPREF9623_RS08350

5. NAD-dependent threonine 4-phosphate dehydrogenase, EC 1.1.1.262
   Nicotinamide adenine dinucleotide + O-Phospho-4-hydroxy-L-threonine <=> 2-Amino-3-oxo-4-phosphonooxybutyrate + proton + Nicotinamide adenine dinucleotide - reduced  (cytoplasm)
   Genes: HMPREF9623_RS00885

6. Pyridoxamine Kinase, EC 2.7.1.35
   ATP + Pyridoxamine => ADP + proton + Pyridoxamine 5-phosphate  (cytoplasm)
   Genes: HMPREF9623_RS07085 or HMPREF9623_RS03775

7. Pyridoxal Kinase, EC 2.7.1.35
   ATP + Pyridoxal => ADP + proton + Pyridoxal 5-phosphate  (cytoplasm)
   Genes: HMPREF9623_RS07085 or HMPREF9623_RS03775

8. Pyridoxine Kinase, EC 2.7.1.35
   ATP + Pyridoxine => ADP + proton + Pyridoxine 5-phosphate  (cytoplasm)
   Genes: HMPREF9623_RS07085 or HMPREF9623_RS03775